Organism: Musa acuminata
Source: MapMan bin assignment (PLAZA 5.0)

Genes assigned to this bin (1):
- Ma11_g00360

MapMan bin: Protein biosynthesis > ribosome biogenesis > small ribosomal subunit (SSU) > SSU processome > pre-40S ribosomal subunit nuclear export > export factor (Ltv1)
Identifier: 17.1.3.2.2.1
Parent bin: Protein biosynthesis > ribosome biogenesis > small ribosomal subunit (SSU) > SSU processome > pre-40S ribosomal subunit nuclear export
